# Pertussis - Duganella dendranthematis
KEGG pathway dug05133
Organism: Duganella dendranthematis (Prokaryotes > Bacteria > Betaproteobacteria > Duganella)
Genes are placed on KEGG's reference pathway by orthology. The organism may not use every step.
Class: Human Diseases > Infectious disease: bacterial

[Genes]
* HH213_13905: fimbrial biogenesis outer membrane usher protein [K07347]
* HH213_09695: HlyD family type I secretion periplasmic adaptor subunit [K11003]
* HH213_09700: peptidase domain-containing ABC transporter [K11004]
* HH213_08165: TolC family outer membrane protein [K12340]
